PpGpp biosynthesis in Streptomyces himalayensis subsp. aureolus

Class: Purine metabolism. Proteins placed by automatic annotation (unreviewed entries).

Sub-pathway: ppGpp from GTP
Step 1 of 2: GTP diphosphokinase (EC 2.7.6.5). Genes: H1V43_12235 (A0A7W2CZZ8)
  GTP + ATP = guanosine 3'-diphosphate 5'-triphosphate + AMP [RHEA:22088]
